Chromatin organisation > post-translational histone modification > histone acetylation > HD1-type histone deacetylase family > class-I histone deacetylase activities > histone deacetylase (HDA8)
Arabidopsis thaliana, MapMan bin assignment (MapMan store resource 532)

Identifier: 12.3.2.3.1.4
Parent bin: Chromatin organisation > post-translational histone modification > histone acetylation > HD1-type histone deacetylase family > class-I histone deacetylase activities

Genes assigned to this bin (7):
HD1, HDA08, hda10, hda17, HDA6, HDA7, HDA9
